Organism: Magnolia biondii
Source: MapMan bin assignment (PLAZA 5.0)

Genes assigned to this bin (5):
MBI17_g08176_MAGBIO, MBI19_g01939_MAGBIO, MBI12_g40059_MAGBIO, MBI06_g12321_MAGBIO, MBI12_g16727_MAGBIO

MapMan bin: RNA biosynthesis > DNA-dependent RNA polymerase (Pol) complexes > Pol I-V shared regulatory components > subunit 4
Identifier: 15.1.6.2
Parent bin: RNA biosynthesis > DNA-dependent RNA polymerase (Pol) complexes > Pol I-V shared regulatory components
